VPS45: predicted functional interactions
Reactome functional interaction network. Organism: Homo sapiens.

VPS45 has a predicted functional interaction (classifier score) with HOOK1 (0.89), NAPA (0.89), RAB7A (0.89), RAB9A (0.89), RABGEF1 (0.89), SNAP29 (0.93), STX10 (0.95), STX12 (0.99), STX16 (0.97), STX6 (0.92), STX7 (0.98), TRAPPC2 (0.89), VPS4B (0.89), VTI1A (0.94), VTI1B (0.93).